Organism: Brassica oleracea
Source: MapMan bin assignment (PLAZA 5.0)

Genes assigned to this bin (1):
- BolC8t47847H

MapMan bin: DNA damage response > homologous recombination repair (HR) > Smc5-Smc6 complex > NSE1-NSE3-NSE4 subcomplex > component NSE3
Identifier: 14.3.6.2.3
Parent bin: DNA damage response > homologous recombination repair (HR) > Smc5-Smc6 complex > NSE1-NSE3-NSE4 subcomplex
